Peptidoglycan biosynthesis - Pseudogemmobacter blasticus
KEGG pathway rbl00550
Organism: Pseudogemmobacter blasticus (Prokaryotes > Bacteria > Alphaproteobacteria > Pseudogemmobacter)
Projected from a reference pathway through KEGG orthologs, so not all of it need apply to this organism.
Class: Metabolism > Glycan biosynthesis and metabolism

Peptidoglycan is a macromolecule made of long aminosugar strands cross-linked by short peptides. It forms the cell wall in bacteria surrounding the cytoplasmic membrane. The glycan strands are typically comprised of repeating N-acetylglucosamine (GlcNAc) and N-acetylmuramic acid (MurNAc) disaccharides. Each MurNAc is linked to a peptide of three to five amino acid residues. Disaccharide subunits are first assembled on the cytoplasmic side of the bacterial membrane on a polyisoprenoid anchor (lipid I and II). Polymerization of disaccharide subunits by transglycosylases and cross-linking of glycan strands by transpeptidases occur on the other side of the membrane. Bacterial cell wall biosynthesis inhibitors form a major class of antibiotics.

Reactions
UDP-N-acetyl-alpha-D-glucosamine => UDP-N-acetyl-3-(1-carboxyvinyl)-D-glucosamine. Phosphoenolpyruvate + UDP-N-acetyl-alpha-D-glucosamine <=> UDP-N-acetyl-3-(1-carboxyvinyl)-D-glucosamine + Orthophosphate (R00660, EC 2.5.1.7). Catalysed by UDP-N-acetylglucosamine 1-carboxyvinyltransferase: B6K69_06320.
UDP-N-acetyl-3-(1-carboxyvinyl)-D-glucosamine => UDP-N-acetylmuramate. UDP-N-acetylmuramate + NAD+ <=> UDP-N-acetyl-3-(1-carboxyvinyl)-D-glucosamine + NADH + H+ (R03191, EC 1.3.1.98). Catalysed by UDP-N-acetylmuramate dehydrogenase: B6K69_03985.
UDP-N-acetylmuramate => UDP-N-acetylmuramoyl-L-alanine. ATP + UDP-N-acetylmuramate + L-Alanine <=> ADP + Orthophosphate + UDP-N-acetylmuramoyl-L-alanine (R03193, EC 6.3.2.8). Catalysed by UDP-N-acetylmuramate--alanine ligase: B6K69_04000.
UDP-N-acetylmuramoyl-L-alanine => UDP-N-acetylmuramoyl-L-alanyl-D-glutamate. ATP + UDP-N-acetylmuramoyl-L-alanine + D-Glutamate <=> ADP + Orthophosphate + UDP-N-acetylmuramoyl-L-alanyl-D-glutamate (R02783, EC 6.3.2.9). Catalysed by UDP-N-acetylmuramoylalanine--D-glutamate ligase: B6K69_04025.
UDP-N-acetylmuramoyl-L-alanyl-gamma-D-glutamyl-L-lysine + D-Alanyl-D-alanine => UDPMurNAc(oyl-L-Ala-D-gamma-Glu-L-Lys-D-Ala-D-Ala). ATP + UDP-N-acetylmuramoyl-L-alanyl-gamma-D-glutamyl-L-lysine + D-Alanyl-D-alanine <=> ADP + Orthophosphate + UDPMurNAc(oyl-L-Ala-D-gamma-Glu-L-Lys-D-Ala-D-Ala) (R04573, EC 6.3.2.10). Catalysed by UDP-N-acetylmuramoyl-tripeptide--D-alanyl-D-alanine ligase: B6K69_15645.
UDPMurNAc(oyl-L-Ala-D-gamma-Glu-L-Lys-D-Ala-D-Ala) + di-trans,poly-cis-Undecaprenyl phosphate => MurAc(oyl-L-Ala-D-gamma-Glu-L-Lys-D-Ala-D-Ala)-diphospho-undecaprenol. UDPMurNAc(oyl-L-Ala-D-gamma-Glu-L-Lys-D-Ala-D-Ala) + di-trans,poly-cis-Undecaprenyl phosphate <=> UMP + MurAc(oyl-L-Ala-D-gamma-Glu-L-Lys-D-Ala-D-Ala)-diphospho-undecaprenol (R05629, EC 2.7.8.13). Catalysed by phospho-N-acetylmuramoyl-pentapeptide-transferase: B6K69_15650.
MurAc(oyl-L-Ala-D-gamma-Glu-L-Lys-D-Ala-D-Ala)-diphospho-undecaprenol => Undecaprenyl-diphospho-N-acetylmuramoyl-(N-acetylglucosamine)-L-alanyl-gamma-D-glutamyl-L-lysyl-D-alanyl-D-alanine. MurAc(oyl-L-Ala-D-gamma-Glu-L-Lys-D-Ala-D-Ala)-diphospho-undecaprenol + UDP-N-acetyl-alpha-D-glucosamine <=> Undecaprenyl-diphospho-N-acetylmuramoyl-(N-acetylglucosamine)-L-alanyl-gamma-D-glutamyl-L-lysyl-D-alanyl-D-alanine + UDP (R05662, EC 2.4.1.227). Catalysed by UDP-N-acetylglucosamine--N-acetylmuramyl-(pentapeptide) pyrophosphoryl-undecaprenol N-acetylglucosamine transferase: B6K69_04005.
UDP-N-acetylmuramoyl-L-alanyl-D-glutamate => UDP-N-acetylmuramoyl-L-alanyl-gamma-D-glutamyl-meso-2,6-diaminopimelate. ATP + UDP-N-acetylmuramoyl-L-alanyl-D-glutamate + meso-2,6-Diaminoheptanedioate <=> ADP + Orthophosphate + UDP-N-acetylmuramoyl-L-alanyl-gamma-D-glutamyl-meso-2,6-diaminopimelate (R02788, EC 6.3.2.13). Catalysed by UDP-N-acetylmuramoyl-L-alanyl-D-glutamate--2,6-diaminopimelate ligase: B6K69_15640.
UDP-N-acetylmuramoyl-L-alanyl-gamma-D-glutamyl-meso-2,6-diaminopimelate + D-Alanyl-D-alanine => UDP-N-acetylmuramoyl-L-alanyl-D-glutamyl-6-carboxy-L-lysyl-D-alanyl-D-alanine. ATP + UDP-N-acetylmuramoyl-L-alanyl-gamma-D-glutamyl-meso-2,6-diaminopimelate + D-Alanyl-D-alanine <=> ADP + Orthophosphate + UDP-N-acetylmuramoyl-L-alanyl-D-glutamyl-6-carboxy-L-lysyl-D-alanyl-D-alanine (R04617, EC 6.3.2.10). Catalysed by UDP-N-acetylmuramoyl-tripeptide--D-alanyl-D-alanine ligase: B6K69_15645.
UDP-N-acetylmuramoyl-L-alanyl-D-glutamyl-6-carboxy-L-lysyl-D-alanyl-D-alanine + di-trans,poly-cis-Undecaprenyl phosphate => Undecaprenyl-diphospho-N-acetylmuramoyl-L-alanyl-D-glutamyl-meso-2,6-diaminopimeloyl-D-alanyl-D-alanine. UDP-N-acetylmuramoyl-L-alanyl-D-glutamyl-6-carboxy-L-lysyl-D-alanyl-D-alanine + di-trans,poly-cis-Undecaprenyl phosphate <=> UMP + Undecaprenyl-diphospho-N-acetylmuramoyl-L-alanyl-D-glutamyl-meso-2,6-diaminopimeloyl-D-alanyl-D-alanine (R05630, EC 2.7.8.13). Catalysed by phospho-N-acetylmuramoyl-pentapeptide-transferase: B6K69_15650.
Undecaprenyl-diphospho-N-acetylmuramoyl-L-alanyl-D-glutamyl-meso-2,6-diaminopimeloyl-D-alanyl-D-alanine => Undecaprenyl-diphospho-N-acetylmuramoyl-(N-acetylglucosamine)-L-alanyl-D-glutamyl-meso-2,6-diaminopimeloyl-D-alanyl-D-alanine. Undecaprenyl-diphospho-N-acetylmuramoyl-L-alanyl-D-glutamyl-meso-2,6-diaminopimeloyl-D-alanyl-D-alanine + UDP-N-acetyl-alpha-D-glucosamine <=> Undecaprenyl-diphospho-N-acetylmuramoyl-(N-acetylglucosamine)-L-alanyl-D-glutamyl-meso-2,6-diaminopimeloyl-D-alanyl-D-alanine + UDP (R05032, EC 2.4.1.227). Catalysed by UDP-N-acetylglucosamine--N-acetylmuramyl-(pentapeptide) pyrophosphoryl-undecaprenol N-acetylglucosamine transferase: B6K69_04005.
UDP-N-acetyl-3-(1-carboxyvinyl)-D-glucosamine => UDP-N-acetylmuramate. UDP-N-acetylmuramate + NADP+ <=> UDP-N-acetyl-3-(1-carboxyvinyl)-D-glucosamine + NADPH + H+ (R03192, EC 1.3.1.98). Catalysed by UDP-N-acetylmuramate dehydrogenase: B6K69_03985.
D-Alanine <=> D-Alanyl-D-alanine. ATP + 2 D-Alanine <=> ADP + Orthophosphate + D-Alanyl-D-alanine (R01150, EC 6.3.2.4). Catalysed by D-alanine-D-alanine ligase: B6K69_03980.
trans,trans-Farnesyl diphosphate => di-trans,poly-cis-Undecaprenyl diphosphate. trans,trans-Farnesyl diphosphate + 8 Isopentenyl diphosphate <=> di-trans,poly-cis-Undecaprenyl diphosphate + 8 Diphosphate (R06447, EC 2.5.1.31). Catalysed by undecaprenyl diphosphate synthase: B6K69_03135.
di-trans,poly-cis-Undecaprenyl diphosphate => di-trans,poly-cis-Undecaprenyl phosphate. di-trans,poly-cis-Undecaprenyl diphosphate + H2O <=> di-trans,poly-cis-Undecaprenyl phosphate + Orthophosphate (R05627, EC 3.6.1.27). Catalysed by undecaprenyl-diphosphatase: B6K69_11825.

Other genes on the map
B6K69_11855: monofunctional biosynthetic peptidoglycan transglycosylase [K03814; EC 2.4.99.28]
B6K69_02725: penicillin-binding protein [K05366; EC 2.4.99.28, 3.4.16.4]
B6K69_04010: cell division protein FtsW [K03588; EC 2.4.99.28]
B6K69_08410: rod shape-determining protein RodA [K05837; EC 2.4.99.28]
B6K69_08405: penicillin-binding protein 2 [K05515; EC 3.4.16.4]
B6K69_15635: cell division protein FtsI [K03587; EC 3.4.16.4]
B6K69_08200: hypothetical protein [K07258; EC 3.4.16.4]
B6K69_16910: D-alanyl-D-alanine carboxypeptidase [K07258; EC 3.4.16.4]
B6K69_07155: D-alanyl-D-alanine carboxypeptidase/D-alanyl-D-alanine-endopeptidase [K07259; EC 3.4.16.4, 3.4.21.-]
